Pathway: Caffeine metabolism - Phascolarctos cinereus (koala)
KEGG pathway pcw00232
Organism: Phascolarctos cinereus (koala) (Eukaryotes > Animals > Mammals > other Metatheria)
Derived from the reference map by orthology, which does not show that the pathway is active here.
Class: Metabolism > Biosynthesis of other secondary metabolites

Reactions:
* Caffeine => 1,7-Dimethylxanthine. Caffeine + NADPH + Oxygen + H+ <=> 1,7-Dimethylxanthine + NADP+ + Formaldehyde + H2O (R07939, EC 1.14.14.1). Catalysed by cytochrome P450 family 1 subfamily A2: 110213926.
* 1-Methylxanthine => 1-Methyluric acid. 1-Methylxanthine + H2O + Oxygen <=> 1-Methyluric acid + Hydrogen peroxide (R07942, EC 1.17.3.2). Catalysed by xanthine dehydrogenase/oxidase: XDH (110198166).
* 1,3,7-Trimethyluric acid => 3,6,8-Trimethylallantoin. 1,3,7-Trimethyluric acid + Oxygen + 2 H2O <=> 3,6,8-Trimethylallantoin + CO2 + Hydrogen peroxide (R07981, EC 1.7.3.3). Catalysed by urate oxidase: 110209927.
* 1,7-Dimethylxanthine <=> 5-Acetylamino-6-formylamino-3-methyluracil (R07940, EC 2.3.1.5). Catalysed by arylamine N-acetyltransferase: 110212707.
* 1,7-Dimethylxanthine <=> 1-Methylxanthine (R07943, EC 1.14.14.1). Catalysed by cytochrome P450 family 1 subfamily A2: 110213926.
* 1,7-Dimethylxanthine <=> 1,7-Dimethyluric acid (R07945, EC 1.14.14.1). Catalysed by cytochrome P450 family 1 subfamily A2: 110213926.
* 1,7-Dimethylxanthine => 1,7-Dimethyluric acid. 1,7-Dimethylxanthine + Oxygen + H2O <=> 1,7-Dimethyluric acid + Hydrogen peroxide (R07977, EC 1.17.3.2). Catalysed by xanthine dehydrogenase/oxidase: XDH.
* Theobromine => 3,7-Dimethyluric acid. Theobromine + H2O + Oxygen <=> 3,7-Dimethyluric acid + Hydrogen peroxide (R07978, EC 1.17.3.2). Catalysed by xanthine dehydrogenase/oxidase: XDH.
* 7-Methylxanthine => 7-Methyluric acid. 7-Methylxanthine + Oxygen + H2O <=> 7-Methyluric acid + Hydrogen peroxide (R07979, EC 1.17.3.2). Catalysed by xanthine dehydrogenase/oxidase: XDH.
